# Photosynthesis > photophosphorylation > chlororespiration > NADH dehydrogenase-like (NDH) complex > assembly and maintenance > Cpn60 chaperonin heterodimer

Organism: Setaria viridis
Source: MapMan bin assignment (PLAZA 5.0)

Photosynthesis > photophosphorylation > chlororespiration > NADH dehydrogenase-like (NDH) complex > assembly and maintenance > Cpn60 chaperonin heterodimer > subunit alpha (3):
- LOC117844756 (ruBisCO large subunit-binding protein subunit alpha)
- LOC117839191 (ruBisCO large subunit-binding protein subunit alpha)
- LOC117849615 (ruBisCO large subunit-binding protein subunit alpha, chloroplastic)

Photosynthesis > photophosphorylation > chlororespiration > NADH dehydrogenase-like (NDH) complex > assembly and maintenance > Cpn60 chaperonin heterodimer > subunit beta (3):
LOC117842530 LOC117852692 LOC117864412

Identifier: 1.1.8.1.6.2
Parent bin: Photosynthesis > photophosphorylation > chlororespiration > NADH dehydrogenase-like (NDH) complex > assembly and maintenance
Child terms with annotated genes: Photosynthesis > photophosphorylation > chlororespiration > NADH dehydrogenase-like (NDH) complex > assembly and maintenance > Cpn60 chaperonin heterodimer > subunit alpha (3); Photosynthesis > photophosphorylation > chlororespiration > NADH dehydrogenase-like (NDH) complex > assembly and maintenance > Cpn60 chaperonin heterodimer > subunit beta (3)
